Regulon: AALP_AA4G070700 targets
Species: Arabis alpina
Database: PlantRegMap
Method: promoter motif matches that lie in conserved elements or pass the FunTFBS conservation filter

Targets with a functional binding site (FunTFBS) (62):
AALP_AA1G064100 AALP_AA1G069700 AALP_AA1G156600 AALP_AA1G156700 AALP_AA1G221600 AALP_AA1G221700 AALP_AA2G002700 AALP_AA2G074500 AALP_AA2G084300 AALP_AA2G095500 AALP_AA2G107100 AALP_AA2G178800 AALP_AA3G066700 AALP_AA3G080700 AALP_AA3G146100 AALP_AA3G176600 AALP_AA3G238700 AALP_AA3G299200 AALP_AA3G322900 AALP_AA4G050700 AALP_AA4G060300 AALP_AA4G105600 AALP_AA4G105700 AALP_AA4G111600 AALP_AA4G149800
AALP_AA4G257300 AALP_AA4G271000 AALP_AA5G007800 AALP_AA5G033500 AALP_AA5G034300 AALP_AA5G037200 AALP_AA5G151800 AALP_AA5G166200 AALP_AA5G196900 AALP_AA5G215600 AALP_AA5G215700 AALP_AA5G256400 AALP_AA6G017700 AALP_AA6G027300 AALP_AA6G027400 AALP_AA6G052600 AALP_AA6G065600 AALP_AA6G103900 AALP_AA6G282700 AALP_AA6G358100 AALP_AA7G054700 AALP_AA7G076000 AALP_AA7G079900 AALP_AA7G220300 AALP_AA7G252200
AALP_AA7G268100 AALP_AA8G007900 AALP_AA8G011500 AALP_AA8G173900 AALP_AA8G237500 AALP_AA8G249400 AALP_AA8G329900 AALP_AA8G330100 AALP_AA8G425400 AALP_AA8G467300 AALP_AA8G494300 AALP_AAs73017U000200

Targets with a motif in a conserved element (112):
AALP_AAs42893U000600, AALP_AA3G003000, AALP_AA1G087600, AALP_AA8G421800, AALP_AA1G214900, AALP_AA4G180000, AALP_AA1G016800, AALP_AA6G348000, AALP_AA3G205200, AALP_AA5G278400, AALP_AA5G004400, AALP_AA8G094500, AALP_AA4G045700, AALP_AA4G039800, AALP_AAs43032U000400, AALP_AA8G102200, AALP_AA1G298800, AALP_AAs39140U000400, AALP_AA2G102800, AALP_AA5G147500, AALP_AA5G244300, AALP_AA2G109700, AALP_AA2G128500, AALP_AA6G061100, AALP_AA4G111800,
AALP_AA4G232300, AALP_AA8G332400, AALP_AA3G362100, AALP_AA7G242800, AALP_AA2G247300, AALP_AA2G245900, AALP_AA4G159300, AALP_AA1G289200, AALP_AA3G102800, AALP_AA2G218900, AALP_AA3G241700, AALP_AA6G248600, AALP_AA4G272600, AALP_AA1G007200, AALP_AA3G199800, AALP_AAs47157U000300, AALP_AAs67539U000300, AALP_AA8G307100, AALP_AA3G062800, AALP_AA5G223300, AALP_AA6G038200, AALP_AA4G257800, AALP_AA1G014400, AALP_AA7G252600, AALP_AA2G013100,
AALP_AA2G193900, AALP_AA8G186100, AALP_AA4G270200, AALP_AA4G210100, AALP_AA3G350900, AALP_AA5G109500, AALP_AA6G251300, AALP_AA4G001500, AALP_AA5G077000, AALP_AA6G324100, AALP_AA8G485800, AALP_AA8G335700, AALP_AA6G274400, AALP_AA2G197300, AALP_AA5G088900, AALP_AA1G048400, AALP_AA6G176900, AALP_AA8G471400, AALP_AAs57989U000300, AALP_AA3G046800, AALP_AA6G349300, AALP_AA4G015800, AALP_AA6G340000, AALP_AA6G063100, AALP_AA8G466100,
AALP_AA8G332500, AALP_AA6G012500, AALP_AA7G096100, AALP_AA4G243300, AALP_AA5G160700, AALP_AA3G086800, AALP_AA3G226000, AALP_AA1G089600, AALP_AA8G353600, AALP_AA8G216700, AALP_AA1G219100, AALP_AA8G368800, AALP_AA8G325700, AALP_AA3G042800, AALP_AA3G157200, AALP_AA6G019900, AALP_AA5G160600, AALP_AA3G292100, AALP_AA3G084100, AALP_AAs68607U000100, AALP_AA4G159400, AALP_AA2G069400, AALP_AAs74350U000400, AALP_AA3G023700, AALP_AA7G266200,
AALP_AA8G268300, AALP_AA5G212300, AALP_AA5G256100, AALP_AA4G198300, AALP_AA7G037100, AALP_AA3G237300, AALP_AA8G373300, AALP_AA7G024800, AALP_AA5G006500, AALP_AAs39140U000500, AALP_AA5G188600, AALP_AA5G077100
